# Steroid degradation - Micromonospora profundi
KEGG pathway mprn00984
Organism: Micromonospora profundi (Prokaryotes > Bacteria > Actinomycetota > Micromonospora)
The steps and any description are KEGG's general ones. This genome's genes are matched to them by orthology.
Only part of this genome's gene assignments is listed here.
Class: Metabolism > Xenobiotics biodegradation and metabolism

Reactions
* Cholesterol => Cholest-4-en-3-one. Cholesterol + Oxygen <=> Cholest-4-en-3-one + Hydrogen peroxide (R01459, EC 1.1.3.6). Catalysed by cholesterol oxidase: Q3V37_10880.
* 3-[(3aS,4S,5R,7aS)-5-Hydroxy-7a-methyl-1-oxooctahydro-1H-inden-4-yl]-3-oxopropanoyl-CoA => Acetyl-CoA + (3aS,4S,5R,7aS)-5-Hydroxy-7a-methyl-1-oxooctahydro-1H-indene-4-carboxyl-CoA. 3-[(3aS,4S,5R,7aS)-5-Hydroxy-7a-methyl-1-oxooctahydro-1H-inden-4-yl]-3-oxopropanoyl-CoA + CoA <=> (3aS,4S,5R,7aS)-5-Hydroxy-7a-methyl-1-oxooctahydro-1H-indene-4-carboxyl-CoA + Acetyl-CoA (R13479, EC 2.3.1.16). Catalysed by acetyl-CoA acyltransferase: Q3V37_07600, Q3V37_30045.
* 9-Carboxy-6-methyl-3,7-dioxononanoyl-CoA => Acetyl-CoA + 7-Carboxy-4-methyl-5-oxoheptanoyl-CoA. 9-Carboxy-6-methyl-3,7-dioxononanoyl-CoA + CoA <=> 7-Carboxy-4-methyl-5-oxoheptanoyl-CoA + Acetyl-CoA (R13483, EC 2.3.1.16). Catalysed by acetyl-CoA acyltransferase: Q3V37_07600, Q3V37_30045.
* (25R)-3-Oxocholest-4-en-26-oyl-CoA <=> (25S)-3-Oxocholest-4-en-26-oyl-CoA (R13462, EC 5.1.99.4). Catalysed by alpha-methylacyl-CoA racemase: Q3V37_04285, Q3V37_19170.
* 3,24-Dioxocholest-4-en-26-oyl-CoA => Propanoyl-CoA + 3-Oxochol-4-en-24-oyl-CoA. 3,24-Dioxocholest-4-en-26-oyl-CoA + CoA <=> 3-Oxochol-4-en-24-oyl-CoA + Propanoyl-CoA (R13467, EC 2.3.1.16). Catalysed by acetyl-CoA acyltransferase: Q3V37_07600, Q3V37_30045.
* 3,22-Dioxochol-4-en-24-oyl-CoA => Acetyl-CoA + 3-Oxopregnene-20-carboxyl-CoA. 3,22-Dioxochol-4-en-24-oyl-CoA + CoA <=> 3-Oxopregnene-20-carboxyl-CoA + Acetyl-CoA (R13471, EC 2.3.1.16). Catalysed by acetyl-CoA acyltransferase: Q3V37_07600, Q3V37_30045.
